EMBL GEMs Lactobacillus senmaizukei DSM 21775 NBRC 103853: ATP-driven transport
Organism: Lactobacillus senmaizukei DSM 21775 NBRC 103853
3 reactions and 4 genes.
The model file names no subsystems; reactions are grouped by the subsystem or pathway that their identifiers have in BiGG, VMH, KEGG or MetaCyc, so a group may be only a fragment of its pathway.

reaction | equation | compartment | EC | gene rule | PMID
ARGabc: L-arginine transport via ABC system | ATP [cytosol] + H2O [cytosol] + L-Arginine [extracellular space] → ADP [cytosol] + L-Arginine [cytosol] + H+ [cytosol] + Phosphate [cytosol] | several | 3.6.3.21 | WP_061776707.1 and WP_061776709.1 and WP_061776744.1 | -
LYSabc: L-lysine transport via ABC system | ATP [cytosol] + H2O [cytosol] + L-Lysine [extracellular space] → ADP [cytosol] + H+ [cytosol] + L-Lysine [cytosol] + Phosphate [cytosol] | several | 3.6.3.21 | WP_061776098.1 | -
THRabc: L-threonine transport via ABC system | ATP [cytosol] + H2O [cytosol] + L-Threonine [extracellular space] → ADP [cytosol] + H+ [cytosol] + Phosphate [cytosol] + L-Threonine [cytosol] | several | - | - | -

Genes: WP_061776707.1, WP_061776709.1, WP_061776744.1, WP_061776098.1